L-isoleucine biosynthesis in Corynebacterium anserum

Class: Amino-acid biosynthesis. Proteins placed by automatic annotation (unreviewed entries).

Sub-pathway: 2-oxobutanoate from L-threonine
Step 1 of 1: threonine ammonia-lyase (EC 4.3.1.19). Genes: ilvA (GP473_05890, A0A7G7YP33)
  L-threonine = 2-oxobutanoate + NH4(+) [RHEA:22108]

Sub-pathway: L-isoleucine from 2-oxobutanoate
Step 1 of 4: acetolactate synthase (EC 2.2.1.6). Genes: GP473_02830 (A0A7G7YMN2), ilvN (GP473_05810, A0A7G7YP19), GP473_05815 (A0A7G7YP20)
  2 pyruvate + H(+) = (2S)-2-acetolactate + CO2 [RHEA:25249]
Step 2 of 4: ketol-acid reductoisomerase (NADP(+)) (EC 1.1.1.86); ketol-acid reductoisomerase [NAD(P)(+)] (EC 1.1.1.383). Genes: ilvC (GP473_05805, A0A7G7YP18)
  (2R)-2,3-dihydroxy-3-methylbutanoate + NADP(+) = (2S)-2-acetolactate + NADPH + H(+) [RHEA:22068]
  (2R,3R)-2,3-dihydroxy-3-methylpentanoate + NADP(+) = (S)-2-ethyl-2-hydroxy-3-oxobutanoate + NADPH + H(+) [RHEA:13493]
Step 3 of 4: dihydroxy-acid dehydratase (EC 4.2.1.9). Genes: ilvD (GP473_05835, A0A7G7YP22)
  (2R)-2,3-dihydroxy-3-methylbutanoate = 3-methyl-2-oxobutanoate + H2O [RHEA:24809]
  (2R,3R)-2,3-dihydroxy-3-methylpentanoate = (S)-3-methyl-2-oxopentanoate + H2O [RHEA:27694]
Step 4 of 4: branched-chain-amino-acid transaminase (EC 2.6.1.42). Genes: GP473_03250 (A0A7G7YMV2)
  L-isoleucine + 2-oxoglutarate = (S)-3-methyl-2-oxopentanoate + L-glutamate [RHEA:24801]
  L-valine + 2-oxoglutarate = 3-methyl-2-oxobutanoate + L-glutamate [RHEA:24813]
  L-leucine + 2-oxoglutarate = 4-methyl-2-oxopentanoate + L-glutamate [RHEA:18321]
